Protein modification > targeting peptide maturation > plastid > plastidial inner envelope protease (AraSP)
Lonicera japonica, MapMan bin assignment (PLAZA 5.0)

Identifier: 18.11.3.2
Parent bin: Protein modification > targeting peptide maturation > plastid

Genes assigned to this bin (1):
- Lj1P766T34
